Pathway: Pyrimidine metabolism - Phocoenobacter skyensis
KEGG pathway psky00240
Organism: Phocoenobacter skyensis (Prokaryotes > Bacteria > other Gammaproteobacteria > Phocoenobacter)
Projected from a reference pathway through KEGG orthologs, so not all of it need apply to this organism.
Class: Metabolism > Nucleotide metabolism

Pyrimidine deoxyribonucleotide biosynthesis, UDP => dTTP (module M00938, complete in this genome):
1) UDP => dUDP. dUDP + Thioredoxin disulfide + H2O <=> Thioredoxin + UDP (R02018, EC 1.17.4.1). Catalysed by ribonucleoside-diphosphate reductase alpha chain: A6B44_01655, A6B44_07505; ribonucleoside-diphosphate reductase beta chain: A6B44_01700, A6B44_07510.
2) dUDP <=> dUTP. ATP + dUDP <=> ADP + dUTP (R02331, EC 2.7.4.6). Catalysed by nucleoside-diphosphate kinase: A6B44_03285.
3) dUTP => dUMP. dUTP + H2O <=> dUMP + Diphosphate (R02100, EC 3.6.1.23). Catalysed by dUTP diphosphatase: A6B44_09755.
4) dUMP => dTMP. dUMP + 5,10-Methylenetetrahydrofolate <=> Dihydrofolate + dTMP (R02101, EC 2.1.1.45). Catalysed by thymidylate synthase: A6B44_08565.
5) dTMP => dTDP. ATP + dTMP <=> ADP + dTDP (R02094, EC 2.7.4.9). Catalysed by dTMP kinase: A6B44_08355.
6) dTDP <=> dTTP. ATP + dTDP <=> ADP + dTTP (R02093, EC 2.7.4.6). Catalysed by nucleoside-diphosphate kinase: A6B44_03285.

Pyrimidine ribonucleotide biosynthesis, UMP => UDP/UTP,CDP/CTP (module M00052, complete in this genome):
1) UMP <=> UDP. ATP + UMP <=> ADP + UDP (R00158, EC 2.7.4.22). Catalysed by uridylate kinase: A6B44_06175.
2) UDP <=> UTP. ATP + UDP <=> ADP + UTP (R00156, EC 2.7.4.6). Catalysed by nucleoside-diphosphate kinase: A6B44_03285.
3) UTP => CTP. ATP + UTP + Ammonia <=> ADP + Orthophosphate + CTP (R00571, EC 6.3.4.2). Catalysed by CTP synthase: A6B44_02700. Alternatively: ATP + UTP + L-Glutamine + H2O <=> ADP + Orthophosphate + CTP + L-Glutamate (R00573, EC 6.3.4.2). Catalysed by CTP synthase: A6B44_02700.
4) CTP <=> CDP. ATP + CDP <=> ADP + CTP (R00570, EC 2.7.4.6). Catalysed by nucleoside-diphosphate kinase: A6B44_03285.

Deoxyribonucleotide biosynthesis, ADP/GDP/CDP/UDP => dATP/dGTP/dCTP/dUTP (module M00053, complete in this genome):
1) ADP => dADP. dADP + Thioredoxin disulfide + H2O <=> Thioredoxin + ADP (R02017, EC 1.17.4.1). Catalysed by ribonucleoside-diphosphate reductase alpha chain: A6B44_01655, A6B44_07505; ribonucleoside-diphosphate reductase beta chain: A6B44_01700, A6B44_07510.
2) dADP => dATP. ATP + dADP <=> ADP + dATP (R01137, EC 2.7.4.6). Catalysed by nucleoside-diphosphate kinase: A6B44_03285.
3) New starting compound: GDP => dGDP. dGDP + Thioredoxin disulfide + H2O <=> GDP + Thioredoxin (R02019, EC 1.17.4.1). Catalysed by ribonucleoside-diphosphate reductase alpha chain: A6B44_01655, A6B44_07505; ribonucleoside-diphosphate reductase beta chain: A6B44_01700, A6B44_07510.
4) dGDP => dGTP. ATP + dGDP <=> ADP + dGTP (R01857, EC 2.7.4.6). Catalysed by nucleoside-diphosphate kinase: A6B44_03285.
5) New starting compound: CDP => dCDP. dCDP + Thioredoxin disulfide + H2O <=> Thioredoxin + CDP (R02024, EC 1.17.4.1). Catalysed by ribonucleoside-diphosphate reductase alpha chain: A6B44_01655, A6B44_07505; ribonucleoside-diphosphate reductase beta chain: A6B44_01700, A6B44_07510.
6) dCDP <=> dCTP. ATP + dCDP <=> ADP + dCTP (R02326, EC 2.7.4.6). Catalysed by nucleoside-diphosphate kinase: A6B44_03285.
7) New starting compound: UDP => dUDP. Reaction R02018 (A6B44_01655, A6B44_07505, A6B44_01700, A6B44_07510), as in step 1 of module M00938.
8) dUDP <=> dUTP. Reaction R02331 (A6B44_03285), as in step 2 of module M00938.

Further reactions:
- Orotate + 5-Phospho-alpha-D-ribose 1-diphosphate <=> Orotidine 5'-phosphate. Orotidine 5'-phosphate + Diphosphate <=> Orotate + 5-Phospho-alpha-D-ribose 1-diphosphate (R01870, EC 2.4.2.10). Catalysed by orotate phosphoribosyltransferase: A6B44_08620.
- Orotidine 5'-phosphate => UMP. Orotidine 5'-phosphate <=> UMP + CO2 (R00965, EC 4.1.1.23). Catalysed by orotidine-5'-phosphate decarboxylase: A6B44_08625.
- 3-Oxopropanoate => 3-Hydroxypropanoate. 3-Hydroxypropanoate + NADP+ <=> 3-Oxopropanoate + NADPH + H+ (R09289, EC 1.1.1.-). Catalysed by 3-hydroxy acid dehydrogenase / malonic semialdehyde reductase: A6B44_01485.
- Uracil => UMP. UMP + Diphosphate <=> Uracil + 5-Phospho-alpha-D-ribose 1-diphosphate (R00966, EC 2.4.2.9). Catalysed by uracil phosphoribosyltransferase: A6B44_06225.
- UMP => Uridine. UMP + H2O <=> Uridine + Orthophosphate (R00963, EC 3.1.3.5, 3.1.3.-). Catalysed by 5'/3'-nucleotidase: A6B44_08490; pyrimidine 5'-nucleotidase: A6B44_06260; 5'-nucleotidase / UDP-sugar diphosphatase: ushA (A6B44_07800).
- Uridine => UMP. ATP + Uridine <=> ADP + UMP (R00964, EC 2.7.1.48). Catalysed by uridine kinase: A6B44_01280.
- Uridine => UMP. UTP + Uridine <=> UDP + UMP (R00967). Catalysed by uridine kinase: A6B44_01280.
- Uridine => UMP. GTP + Uridine <=> GDP + UMP (R00968, EC 2.7.1.48). Catalysed by uridine kinase: A6B44_01280.
- Uridine => UMP. ITP + Uridine <=> IDP + UMP (R00970). Catalysed by uridine kinase: A6B44_01280.
- Uridine <=> Uracil. Uridine + Orthophosphate <=> Uracil + alpha-D-Ribose 1-phosphate (R01876, EC 2.4.2.3). Catalysed by uridine phosphorylase: A6B44_09845.
- Uridine => UMP. dGTP + Uridine <=> dGDP + UMP (R01880). Catalysed by uridine kinase: A6B44_01280.
- Uridine => UMP. dTTP + Uridine <=> dTDP + UMP (R02097). Catalysed by uridine kinase: A6B44_01280.
- Uridine => UMP. dCTP + Uridine <=> dCDP + UMP (R02327). Catalysed by uridine kinase: A6B44_01280.
- Uridine => UMP. dUTP + Uridine <=> dUDP + UMP (R02332). Catalysed by uridine kinase: A6B44_01280.
- dUMP => dUDP. ATP + dUMP <=> ADP + dUDP (R02098, EC 2.7.4.9). Catalysed by dTMP kinase: A6B44_08355.
- dUMP => Deoxyuridine. dUMP + H2O <=> Deoxyuridine + Orthophosphate (R02102, EC 3.1.3.5, 3.1.3.-). Catalysed by 5'/3'-nucleotidase: A6B44_08490; pyrimidine 5'-nucleotidase: A6B44_06260; 5'-nucleotidase / UDP-sugar diphosphatase: ushA.
- Deoxyuridine => dUMP. ATP + Deoxyuridine <=> ADP + dUMP (R02099, EC 2.7.1.21). Catalysed by thymidine kinase: A6B44_04690.
- Deoxyuridine <=> Uracil. Deoxyuridine + Orthophosphate <=> Uracil + 2-Deoxy-D-ribose 1-phosphate (R02484, EC 2.4.2.3). Catalysed by uridine phosphorylase: A6B44_09845.
- dTMP => Thymidine. dTMP + H2O <=> Thymidine + Orthophosphate (R01569, EC 3.1.3.5, 3.1.3.-). Catalysed by 5'/3'-nucleotidase: A6B44_08490; pyrimidine 5'-nucleotidase: A6B44_06260; 5'-nucleotidase / UDP-sugar diphosphatase: ushA.
- Thymidine => dTMP. ATP + Thymidine <=> ADP + dTMP (R01567, EC 2.7.1.21). Catalysed by thymidine kinase: A6B44_04690.
- dTTP => dTMP. dTTP + H2O <=> dTMP + Diphosphate (R11323, EC 3.6.1.9). Catalysed by nucleoside triphosphate diphosphatase: A6B44_04490.
- UTP => UMP. UTP + H2O <=> UMP + Diphosphate (R00662, EC 3.6.1.9). Catalysed by nucleoside triphosphate diphosphatase: A6B44_04490.
- UTP => dUTP. UTP + Formate <=> dUTP + CO2 + H2O (R11635, EC 1.1.98.6). Catalysed by ribonucleoside-triphosphate reductase (formate): A6B44_00230.
- CTP => CMP. CTP + H2O <=> CMP + Diphosphate (R00515, EC 3.6.1.9). Catalysed by nucleoside triphosphate diphosphatase: A6B44_04490.
- Cytidine => CMP. ATP + Cytidine <=> ADP + CMP (R00513, EC 2.7.1.48). Catalysed by uridine kinase: A6B44_01280.
- CMP => Cytidine. CMP + H2O <=> Cytidine + Orthophosphate (R00511, EC 3.1.3.5, 3.1.3.-). Catalysed by 5'/3'-nucleotidase: A6B44_08490; pyrimidine 5'-nucleotidase: A6B44_06260; 5'-nucleotidase / UDP-sugar diphosphatase: ushA.
- Cytidine => CMP. UTP + Cytidine <=> UDP + CMP (R00516). Catalysed by uridine kinase: A6B44_01280.
- CMP <=> CDP. ATP + CMP <=> ADP + CDP (R00512, EC 2.7.4.25). Catalysed by CMP/dCMP kinase: A6B44_05880.
- dCMP => dUMP. dCMP + H2O <=> dUMP + Ammonia (R01663, EC 3.5.4.12). Catalysed by dCMP deaminase: A6B44_07770.
- dCMP => Deoxycytidine. dCMP + H2O <=> Deoxycytidine + Orthophosphate (R01664, EC 3.1.3.5, 3.1.3.-). Catalysed by 5'/3'-nucleotidase: A6B44_08490; pyrimidine 5'-nucleotidase: A6B44_06260; 5'-nucleotidase / UDP-sugar diphosphatase: ushA.
- dCMP <=> dCDP. ATP + dCMP <=> ADP + dCDP (R01665, EC 2.7.4.25). Catalysed by CMP/dCMP kinase: A6B44_05880.
- 2'-Deoxy-5-hydroxymethylcytidine-5'-diphosphate => 2'-Deoxy-5-hydroxymethylcytidine-5'-triphosphate. 2'-Deoxy-5-hydroxymethylcytidine-5'-diphosphate + ATP <=> 2'-Deoxy-5-hydroxymethylcytidine-5'-triphosphate + ADP (R00139, EC 2.7.4.6). Catalysed by nucleoside-diphosphate kinase: A6B44_03285.
- Deoxycytidine => Deoxyuridine. Deoxycytidine + H2O <=> Deoxyuridine + Ammonia (R02485, EC 3.5.4.5). Catalysed by cytidine deaminase: A6B44_01165.
- Cytidine => CMP. GTP + Cytidine <=> GDP + CMP (R00517, EC 2.7.1.48). Catalysed by uridine kinase: A6B44_01280.
- Cytidine => CMP. dATP + Cytidine <=> dADP + CMP (R01548). Catalysed by uridine kinase: A6B44_01280.
- Cytidine => Uridine. Cytidine + H2O <=> Uridine + Ammonia (R01878, EC 3.5.4.5). Catalysed by cytidine deaminase: A6B44_01165.
- Cytidine => CMP. dGTP + Cytidine <=> dGDP + CMP (R02091). Catalysed by uridine kinase: A6B44_01280.
- Cytidine => CMP. dCTP + Cytidine <=> dCDP + CMP (R02371). Catalysed by uridine kinase: A6B44_01280.
- Cytidine => CMP. dUTP + Cytidine <=> dUDP + CMP (R02372). Catalysed by uridine kinase: A6B44_01280.
- CTP => dCTP. CTP + Formate <=> dCTP + CO2 + H2O (R11636, EC 1.1.98.6). Catalysed by ribonucleoside-triphosphate reductase (formate): A6B44_00230.
- 2',3'-Cyclic UMP => 3'-UMP. 2',3'-Cyclic UMP + H2O <=> 3'-UMP (R03538, EC 3.1.4.16). Catalysed by 2',3'-cyclic-nucleotide 2'-phosphodiesterase / 3'-nucleotidase: A6B44_00885.
- 3'-UMP => Uridine. 3'-UMP + H2O <=> Uridine + Orthophosphate (R01877, EC 3.1.3.6). Catalysed by 2',3'-cyclic-nucleotide 2'-phosphodiesterase / 3'-nucleotidase: A6B44_00885; 5'/3'-nucleotidase: A6B44_08490.
- 2',3'-Cyclic CMP => 3'-CMP. 2',3'-Cyclic CMP + H2O <=> 3'-CMP (R03929, EC 3.1.4.16). Catalysed by 2',3'-cyclic-nucleotide 2'-phosphodiesterase / 3'-nucleotidase: A6B44_00885.
- 3'-CMP => Cytidine. 3'-CMP + H2O <=> Cytidine + Orthophosphate (R02370, EC 3.1.3.6). Catalysed by 2',3'-cyclic-nucleotide 2'-phosphodiesterase / 3'-nucleotidase: A6B44_00885; 5'/3'-nucleotidase: A6B44_08490.

Modules complete in this genome:
- Pyrimidine ribonucleotide biosynthesis, UMP => UDP/UTP,CDP/CTP (M00052)
- Deoxyribonucleotide biosynthesis, ADP/GDP/CDP/UDP => dATP/dGTP/dCTP/dUTP (M00053)
- Pyrimidine deoxyribonucleotide biosynthesis, UDP => dTTP (M00938)
